(S)-allantoin degradation in Orbilia oligospora ATCC 24927

Class: Nitrogen metabolism. Proteins placed by automatic annotation (unreviewed entries).

Sub-pathway: allantoate from (S)-allantoin
Step 1 of 1: allantoinase (EC 3.5.2.5). Genes: AOL_s00007g202 (G1X1P3)
  (S)-allantoin + H2O = allantoate + H(+) [RHEA:17029]
